Organism: Magnolia biondii
Source: MapMan bin assignment (PLAZA 5.0)

Genes assigned to this bin (1):
- MBI04_g21515_MAGBIO

MapMan bin: Vesicle trafficking > Golgi-ER retrograde trafficking > Coat protein I (COPI) coatomer machinery > coat protein complex > subunit beta2
Identifier: 22.2.1.1.2
Parent bin: Vesicle trafficking > Golgi-ER retrograde trafficking > Coat protein I (COPI) coatomer machinery > coat protein complex
